RNA processing > pre-mRNA splicing > U1/U2/U4/U5-associated Sm accessory ribonucleoprotein complex > component Sm-D1
Solanum tuberosum, MapMan bin assignment (PLAZA 5.0)

Identifier: 16.2.2.2
Parent bin: RNA processing > pre-mRNA splicing > U1/U2/U4/U5-associated Sm accessory ribonucleoprotein complex

Genes assigned to this bin (1):
- LOC102593694 (small nuclear ribonucleoprotein Sm D1-like)
